Pyruvate fermentation in Limnobaculum zhutongyuii

Class: Fermentation. Proteins placed by automatic annotation (unreviewed entries).

Sub-pathway: formate from pyruvate
Step 1 of 1: formate C-acetyltransferase (EC 2.3.1.54). Genes: pflB (EKN56_05090, A0A411WI00)
  formate + acetyl-CoA = pyruvate + CoA [RHEA:11844]
